L-tryptophan biosynthesis in Saccharimonas aalborgensis (SeqCode)

Class: Amino-acid biosynthesis. Proteins placed by automatic annotation (unreviewed entries).

Sub-pathway: L-tryptophan from chorismate
Step 3 of 5: phosphoribosylanthranilate isomerase (EC 5.3.1.24). Genes: trpF (L336_0462, R4PKT5)
  N-(5-phospho-beta-D-ribosyl)anthranilate = 1-(2-carboxyphenylamino)-1-deoxy-D-ribulose 5-phosphate [RHEA:21540]
